Organism: Homo sapiens
Evidence: text mining, prediction, high-throughput screens or automatic expansion of pathway diagrams; not curated as such by hand

Text-mined or predicted regulation:
- Transcription factors without a cited paper, each regulates transcription of [this gene product]: CDX2, GATA6, GLYR1, TCF4, USF2 [ReMap, DoRothEA confidence D]; CTCF, E2F1, E2F4, EGR1, ETS1, FOXA1, GATA2, GATA3, HNF4A, SOX2, STAT1, TFAP2C [PAZAR, DoRothEA confidence D]; NRF1 [ENCODE-proximal]; ZC3H8 [ARACNe-GTEx, ReMap, DoRothEA confidence C]

Target: TSEN2
Identifier: Q8NCE0
Protein name: tRNA-splicing endonuclease subunit Sen2